Pathway: ABC transporters - Amycolatopsis cynarae
KEGG pathway acyn02010
Organism: Amycolatopsis cynarae (Prokaryotes > Bacteria > Actinomycetota > Amycolatopsis)
Genes are placed on KEGG's reference pathway by orthology. The organism may not use every step.
Only part of this genome's gene assignments is listed here.
Class: Environmental Information Processing > Membrane transport

## Interactions and regulation (reference wiring, genes placed by orthology)
* Orthophosphate is linked to the complex of pstA + pstC (relation type not given).
* Lipopolysaccharide is linked to ORV05_31725 [wzm] (relation type not given).
* Alkanesulfonate is linked to ORV05_24060 [ssuA] (relation type not given).
* Lipo-oligosaccharide is linked to ORV05_24245 [nodJ]/ORV05_24250 [nodJ] (relation type not given).
* Molybdate is linked to modA (relation type not given).
* L-Glutamate is linked to ORV05_06320 [gluC] (relation type not given).
* 2-Aminoethylphosphonate is linked to ORV05_24545 [phnU] (relation type not given).
* Maltose/Maltodextrin is linked to ORV05_12910 [msmX] (relation type not given).
* Galactose oligosaccharide/Cyclomaltodextrin/Maltodextrin is linked to the complex of ORV05_12910 [msmX] + ORV05_10570 [ganP] (relation type not given).
* L-Valine/L-Leucine/L-Isoleucine is linked to ORV05_20560 [livK] (relation type not given).
* Melibiose/Raffinose/Isomaltotriose is linked to ORV05_12910 [msmX] (relation type not given).
* Mannitol/D-Sorbitol is linked to ORV05_12910 [msmX] (relation type not given).
* Sucrose/Maltose/alpha,alpha-Trehalose is linked to ORV05_12910 [msmX] (relation type not given).
* Oligopeptide is linked to ORV05_13065 [oppF] (relation type not given).
* Cellobiose is linked to the complex of ORV05_12910 [msmX] + ORV05_26980 [cebF] + ORV05_26985 [cebE] (relation type not given).
* alpha-1,5-L-Arabinobiose/alpha-1,5-L-Arabinotriose/alpha-1,5-L-Arabinotetraose is linked to ORV05_12910 [msmX] (relation type not given).
* Chitobiose is linked to ORV05_12910 [msmX] (relation type not given).
* Phospholipid is linked to the complex of ORV05_06620 [mlaE] + ORV05_30310 [mlaD]/ORV05_30320 [mlaD] (relation type not given).
* D-Glucose/D-Mannose is linked to ORV05_12910 [msmX] (relation type not given).
* D-Xylose is linked to ORV05_19195 [xylF] (relation type not given).
* Biotin is linked to the complex of ORV05_17810 [bioN] + ORV05_17805 [bioM] (relation type not given).
* D-Fructose is linked to the complex of ORV05_33890 [frcA] + ORV05_33895 [frcC] (relation type not given).
* D-Rhamnose is linked to rhaS (relation type not given).
* sn-Glycerol 3-phosphate is linked to ORV05_12895 [ugpE] (relation type not given).

## Genes
* ORV05_20560: branched-chain amino acid ABC transporter substrate-binding protein [K01999]
* modA (ORV05_00215): molybdate transport system substrate-binding protein [K02020]
* pstC (ORV05_11470): phosphate transport system permease protein [K02037]
* pstC (ORV05_33455): phosphate transport system permease protein [K02037]
* pstA (ORV05_11475): phosphate transport system permease protein [K02038]
* pstA (ORV05_33450): phosphate transport system permease protein [K02038]
* ORV05_06620: ABC transporter permease [K02066]
* ORV05_30310: MCE family protein [K02067]
* ORV05_30320: MCE family protein [K02067]
* ORV05_12895: carbohydrate ABC transporter permease [K05815]
* ORV05_31725: ABC transporter permease [K09690]
* ORV05_24245: ABC transporter permease [K09694]
* ORV05_24250: ABC transporter permease [K09694]
* ftsX (ORV05_27900): cell division transport system permease protein [K09811]
* ftsE (ORV05_27905): cell division transport system ATP-binding protein [K09812]
* ORV05_06320: amino acid ABC transporter permease [K10006]
* ORV05_12910: ABC transporter ATP-binding protein [K10112; EC 7.5.2.-]
* ORV05_26985: ABC transporter substrate-binding protein [K10240]
* ORV05_26980: sugar ABC transporter permease [K10241]
* ORV05_19195: substrate-binding domain-containing protein [K10543]
* ORV05_33895: ABC transporter permease [K10553]
* ORV05_33890: ATP-binding cassette domain-containing protein [K10554]
* rhaS (ORV05_35965): rhamnose transport system substrate-binding protein [K10559]
* ORV05_13065: dipeptide ABC transporter ATP-binding protein [K10823]
* ORV05_24545: 2-aminoethylphosphonate ABC transporter permease subunit [K11083]
* ORV05_24060: ABC transporter substrate-binding protein [K15553]
* ORV05_10570: sugar ABC transporter permease [K15771]
* cydD (ORV05_19875): ATP-binding cassette, subfamily C, bacterial CydCD [K16014]
* cydD (ORV05_32015): ATP-binding cassette, subfamily C, bacterial CydCD [K16014]
* ORV05_17810: energy-coupling factor transporter transmembrane component T [K16783]
* ORV05_17805: ABC transporter ATP-binding protein [K16784; EC 7.6.2.-]
